Chlorocyclohexane and chlorobenzene degradation - Pantoea agglomerans C410P1
KEGG pathway pagc00361
Organism: Pantoea agglomerans C410P1 (Prokaryotes > Bacteria > Enterobacteria > Pantoea)
Projected from a reference pathway through KEGG orthologs, so not all of it need apply to this organism.
Class: Metabolism > Xenobiotics biodegradation and metabolism

## Reactions
2,5-Dichloro-carboxymethylenebut-2-en-4-olide => 2,5-Dichloro-4-oxohex-2-enedioate. 2,5-Dichloro-carboxymethylenebut-2-en-4-olide + H2O <=> 2,5-Dichloro-4-oxohex-2-enedioate (R06835, EC 3.1.1.45). Catalysed by carboxymethylenebutenolidase: BEE12_07645.
Chloroacetic acid => Glycolate. Chloroacetic acid + H2O <=> Glycolate + Hydrochloric acid (R05287, EC 3.8.1.2). Catalysed by 2-haloacid dehalogenase: BEE12_00080, BEE12_23640.
cis-2-Chloro-4-carboxymethylenebut-2-en-1,4-olide => 2-Chloromaleylacetate. cis-2-Chloro-4-carboxymethylenebut-2-en-1,4-olide + H2O <=> 2-Chloromaleylacetate (R05511, EC 3.1.1.45). Catalysed by carboxymethylenebutenolidase: BEE12_07645.
trans-4-Carboxymethylenebut-2-en-4-olide => 2-Maleylacetate. trans-4-Carboxymethylenebut-2-en-4-olide + H2O <=> 2-Maleylacetate (R06838, EC 3.1.1.45). Catalysed by carboxymethylenebutenolidase: BEE12_07645.
cis-4-Carboxymethylenebut-2-en-4-olide => 2-Maleylacetate. cis-4-Carboxymethylenebut-2-en-4-olide + H2O <=> 2-Maleylacetate (R03893, EC 3.1.1.45). Catalysed by carboxymethylenebutenolidase: BEE12_07645.
Protoanemonin => cis-Acetylacrylate. Protoanemonin + H2O <=> cis-Acetylacrylate (R05510, EC 3.1.1.45). Catalysed by carboxymethylenebutenolidase: BEE12_07645.
2,3,5-Trichlorodienelactone => 2,3,5-Trichloromaleylacetate. 2,3,5-Trichlorodienelactone + H2O <=> 2,3,5-Trichloromaleylacetate (R09136, EC 3.1.1.45). Catalysed by carboxymethylenebutenolidase: BEE12_07645.

## Compounds on the reference map, across all species
CO2; Succinate; Catechol; Phenol; Glycolate; Hydroquinone; 2-Hydroxymuconate semialdehyde; Benzene; 4-Chlorophenol; 2-Maleylacetate; 4-Chlorocatechol; Pentachlorophenol; 2,4-Dichlorophenol; Benzene-1,2,4-triol; 3,5-Dichlorocatechol; Tetrachlorohydroquinone; 2-Chloro-cis,cis-muconate; 3-Chloro-cis,cis-muconate; 2,4-Dichlorophenoxyacetate; 2,4-Dichloro-cis,cis-muconate; cis-1,2-Dihydrobenzene-1,2-diol; cis-4-Carboxymethylenebut-2-en-4-olide; 2-Chloro-2,5-dihydro-5-oxofuran-2-acetate; cis-2-Chloro-4-carboxymethylenebut-2-en-1,4-olide; trans-2-Chloro-4-carboxymethylenebut-2-en-1,4-olide; 3-Chlorocatechol; 6-Chlorobenzene-1,2,4-triol; 2-Chloromaleylacetate; 1,2,4-Trichlorobenzene; gamma-Pentachlorocyclohexene; 1,3,4,6-Tetrachloro-1,4-cyclohexadiene; 2,4,5-Trichloro-2,5-cyclohexadiene-1-ol; 2,5-Dichloro-2,5-cyclohexadiene-1,4-diol; 2,5-Dichlorohydroquinone; Chlorohydroquinone; 2,5-Dichlorophenol; cis,cis-4-Hydroxymuconic semialdehyde; Chloroacetic acid; beta-1,2,3,4,5,6-Hexachlorocyclohexane; delta-3,4,5,6-Tetrachlorocyclohexene; Chlorobenzene; Lindane; 4-Chlorophenoxyacetate; 5-Chloro-2-hydroxymuconic semialdehyde; Protoanemonin; cis-Acetylacrylate; 1,4-Dichlorobenzene; 3,6-Dichloro-cis-1,2-dihydroxycyclohexa-3,5-diene; 3,6-Dichlorocatechol; 2,5-Dichloro-cis,cis-muconate; 2,6-Dichlorophenol; 2,6-Dichlorohydroquinone; 2,4,6-Trichlorophenol; 2,3,6-Trichlorohydroquinone; 2,4,5-Trichlorophenoxyacetic acid; 2,4,5-Trichlorophenol; 5-Chloro-1,2,4-trihydroxybenzene; 2-Hydroxy-1,4-benzoquinone; 5,6-Dichloro-1,3-cyclohexadiene; 3,4,6-Trichlorocatechol; 3,4,6-Trichloro-cis-1,2-dihydroxycyclohexa-3,5-diene; 2,3,5-Trichloro-cis,cis-muconate; 2,5-Dichloro-carboxymethylenebut-2-en-4-olide; 2,5-Dichloro-4-oxohex-2-enedioate; 2-Chloro-3-oxoadipate; 3-Chloro-cis-1,2-dihydroxycyclohexa-3,5-diene; trans-4-Carboxymethylenebut-2-en-4-olide; 2,4-Dichloroaniline; 4-Chloroaniline; beta-2,3,4,5,6-Pentachlorocyclohexanol; beta-2,3,5,6-Tetrachloro-1,4-cyclohexanediol; 3-Chloro-2-hydroxymuconic semialdehyde; 1,2,3,4-Tetrachlorobenzene; cis-Chlorobenzene dihydrodiol; Tetrachlorocatechol; Tetrachloro-cis,cis-muconate; 2,3,5-Trichlorodienelactone; 2,3,5-Trichloromaleylacetate; 2,4-Dichloro-3-oxoadipate; Chloranil; 2,6-Dichloro-p-benzoquinone; 2,5-Dichloro-p-benzoquinone; 5-Chloro-2-hydroxy-p-benzoquinone

## Related pathways
Citrate cycle (TCA cycle); Benzoate degradation; Glyoxylate and dicarboxylate metabolism
